A KEGG organism pathway
Organism: Choristoneura fumiferana (eastern spruce budworm) (Eukaryotes > Animals > Insects > Lepidoptera)
Genes are placed on KEGG's reference pathway by orthology. The organism may not use every step.
Only part of this genome's gene assignments is listed here.

## Reactions
  Tn antigen => Thomsen-Friedenreich antigen. UDP-D-galactose + Tn antigen <=> UDP + Thomsen-Friedenreich antigen (R05908, EC 2.4.1.122). Catalysed by glycoprotein-N-acetylgalactosamine 3-beta-galactosyltransferase: C1GalTA (141436817).

Name of this pathway: Mucin type O-glycan biosynthesis - Choristoneura fumiferana (eastern spruce budworm)
KEGG pathway cfum00512
Class: Metabolism > Glycan biosynthesis and metabolism
